# Biotin metabolism - Alcaligenes aquatilis
KEGG pathway aaqu00780
Organism: Alcaligenes aquatilis (Prokaryotes > Bacteria > Betaproteobacteria > Alcaligenes)
Projected from a reference pathway through KEGG orthologs, so not all of it need apply to this organism.
Only part of this genome's gene assignments is listed here.
Class: Metabolism > Metabolism of cofactors and vitamins

Biotin biosynthesis, pimeloyl-ACP/CoA => biotin (module M00123, complete in this genome)
Step 1: Pimeloyl-[acyl-carrier protein] => 8-Amino-7-oxononanoate. Pimeloyl-[acyl-carrier protein] + L-Alanine <=> 8-Amino-7-oxononanoate + Acyl-carrier protein + CO2 (R10124, EC 2.3.1.47). Catalysed by 8-amino-7-oxononanoate synthase: D3M96_05485.
Step 2: New starting compound: Pimeloyl-CoA => 8-Amino-7-oxononanoate. Pimeloyl-CoA + L-Alanine <=> 8-Amino-7-oxononanoate + CoA + CO2 (R03210, EC 2.3.1.47). Catalysed by 8-amino-7-oxononanoate synthase: D3M96_05485.
Step 3: 8-Amino-7-oxononanoate => 7,8-Diaminononanoate. S-Adenosyl-L-methionine + 8-Amino-7-oxononanoate <=> S-Adenosyl-4-methylthio-2-oxobutanoate + 7,8-Diaminononanoate (R03231, EC 2.6.1.62). Catalysed by adenosylmethionine---8-amino-7-oxononanoate aminotransferase: bioA (D3M96_05480).
Step 4: 7,8-Diaminononanoate => Dethiobiotin. ATP + 7,8-Diaminononanoate + CO2 <=> ADP + Orthophosphate + Dethiobiotin (R03182, EC 6.3.3.3). Catalysed by dethiobiotin synthetase: bioD (D3M96_05475).
Step 5: Dethiobiotin => Biotin. Dethiobiotin + Sulfur donor + 2 S-Adenosyl-L-methionine + 2 e- + 2 H+ <=> Biotin + 2 L-Methionine + 2 5'-Deoxyadenosine (R01078, EC 2.8.1.6). Catalysed by biotin synthase: bioB (D3M96_04170).

Pimeloyl-ACP biosynthesis, BioC-BioH pathway, malonyl-ACP => pimeloyl-ACP (module M00572, partly present)
Step 1: Malonyl-[acyl-carrier protein] => Malonyl-[acp] methyl ester. S-Adenosyl-L-methionine + Malonyl-[acyl-carrier protein] <=> S-Adenosyl-L-homocysteine + Malonyl-[acp] methyl ester (R09543, EC 2.1.1.197). Catalysed by malonyl-CoA O-methyltransferase: D3M96_17595.
Step 2: Malonyl-[acp] methyl ester => 3-Ketoglutaryl-[acp] methyl ester. Malonyl-[acp] methyl ester + Malonyl-[acyl-carrier protein] <=> 3-Ketoglutaryl-[acp] methyl ester + CO2 + Acyl-carrier protein (R10115, EC 2.3.1.179). Catalysed by 3-oxoacyl-[acyl-carrier-protein] synthase II: fabF (D3M96_13745).
Step 3: 3-Ketoglutaryl-[acp] methyl ester => 3-Hydroxyglutaryl-[acp] methyl ester. 3-Ketoglutaryl-[acp] methyl ester + NADPH + H+ <=> 3-Hydroxyglutaryl-[acp] methyl ester + NADP+ (R10116, EC 1.1.1.100). Catalysed by 3-oxoacyl-[acyl-carrier protein] reductase: D3M96_00310, D3M96_01830, D3M96_04460, D3M96_06840, D3M96_08280, D3M96_10355, fabG (D3M96_13755), fabG (D3M96_18655).
Step 4: 3-Hydroxyglutaryl-[acp] methyl ester => Enoylglutaryl-[acp] methyl ester. 3-Hydroxyglutaryl-[acp] methyl ester <=> Enoylglutaryl-[acp] methyl ester + H2O (R10117, EC 4.2.1.59). Catalysed by 3-hydroxyacyl-[acyl-carrier-protein] dehydratase: fabZ (D3M96_11035).
Step 5: Enoylglutaryl-[acp] methyl ester => Glutaryl-[acp] methyl ester. Enoylglutaryl-[acp] methyl ester + NADPH + H+ <=> Glutaryl-[acp] methyl ester + NADP+ (R10118, EC 1.3.1.10). Catalysed by enoyl-[acyl-carrier protein] reductase I: fabI (D3M96_16165).
Step 6: Glutaryl-[acp] methyl ester => 3-Ketopimeloyl-[acp] methyl ester. Glutaryl-[acp] methyl ester + Malonyl-[acyl-carrier protein] <=> 3-Ketopimeloyl-[acp] methyl ester + CO2 + Acyl-carrier protein (R10119, EC 2.3.1.179). Catalysed by 3-oxoacyl-[acyl-carrier-protein] synthase II: fabF.
Step 7: 3-Ketopimeloyl-[acp] methyl ester => 3-Hydroxypimeloyl-[acp] methyl ester. 3-Ketopimeloyl-[acp] methyl ester + NADPH + H+ <=> 3-Hydroxypimeloyl-[acp] methyl ester + NADP+ (R10120, EC 1.1.1.100). Catalysed by 3-oxoacyl-[acyl-carrier protein] reductase: D3M96_00310, D3M96_01830, D3M96_04460, D3M96_06840, D3M96_08280, D3M96_10355, fabG.
Step 8: 3-Hydroxypimeloyl-[acp] methyl ester => Enoylpimeloyl-[acp] methyl ester. 3-Hydroxypimeloyl-[acp] methyl ester <=> Enoylpimeloyl-[acp] methyl ester + H2O (R10121, EC 4.2.1.59). Catalysed by 3-hydroxyacyl-[acyl-carrier-protein] dehydratase: fabZ.
Step 9: Enoylpimeloyl-[acp] methyl ester => Pimeloyl-[acyl-carrier protein] methyl ester. Enoylpimeloyl-[acp] methyl ester + NADPH + H+ <=> Pimeloyl-[acyl-carrier protein] methyl ester + NADP+ (R10122, EC 1.3.1.10). Catalysed by enoyl-[acyl-carrier protein] reductase I: fabI.
Step 10: Pimeloyl-[acyl-carrier protein] methyl ester => Pimeloyl-[acyl-carrier protein]. Reaction R09725.

Further reactions
- 8-Amino-7-(carboxyamino)nonanoate => Dethiobiotin. 8-Amino-7-(carboxyamino)nonanoate + ATP <=> Dethiobiotin + ADP + Orthophosphate (R12934, EC 6.3.3.3). Catalysed by dethiobiotin synthetase: bioD.
- Biotin => Biotinyl-5'-AMP. ATP + Biotin <=> Diphosphate + Biotinyl-5'-AMP (R01074, EC 6.3.4.15). Catalysed by BirA family transcriptional regulator, biotin operon repressor / biotin---[acetyl-CoA-carboxylase] ligase: D3M96_01080.
- Biotinyl-5'-AMP => Holo-[carboxylase]. Biotinyl-5'-AMP + Apo-[carboxylase] <=> AMP + Holo-[carboxylase] (R05145, EC 6.3.4.15). Catalysed by BirA family transcriptional regulator, biotin operon repressor / biotin---[acetyl-CoA-carboxylase] ligase: D3M96_01080.

Modules complete in this genome
- Biotin biosynthesis, pimeloyl-ACP/CoA => biotin (M00123)
